Gut microbiome atlas model msp_1386: Pentose phosphate pathway
Organism: unclassified Ruminococcaceae (metagenomic species pangenome msp_1386)
8 reactions.
The model file names no subsystems; reactions are grouped by the subsystem or pathway that their identifiers have in BiGG, VMH, KEGG or MetaCyc, so a group may be only a fragment of its pathway.

1. ATP:D-ribose 5-phosphotransferase (rxn00772), EC 2.7.1.15
   ATP + D-Ribose → ADP + ribose-5-phosphate  (cytosol)

2. ATP:D-ribose-5-phosphate pyrophosphotransferase (rxn00770), EC 2.7.6.1
   ATP + ribose-5-phosphate → AMP + PRPP  (cytosol)

3. D-Ribose-5-phosphate ketol-isomerase (rxn00777), EC 5.3.1.6
   ribose-5-phosphate ⇌ D-Ribulose5-phosphate  (cytosol)

4. D-Ribulose-5-phosphate 3-epimerase (rxn01116), EC 5.1.3.1
   D-Ribulose5-phosphate ⇌ D-Xylulose5-phosphate  (cytosol)

5. D-Ribose 1,5-phosphomutase (rxn00778), EC 5.4.2.2, 5.4.2.7
   Ribose 1-phosphate ⇌ ribose-5-phosphate  (cytosol)

6. ATP:2-dehydro-3-deoxy-D-gluconate 6-phosphotransferase (rxn01123), EC 2.7.1.45
   ATP + 2-keto-3-deoxygluconate → ADP + 2-Keto-3-deoxy-6-phosphogluconate  (cytosol)

7. Sedoheptulose-7-phosphate:D-glyceraldehyde-3-phosphate (rxn01200), EC 2.2.1.1
   Glyceraldehyde3-phosphate + Sedoheptulose7-phosphate → ribose-5-phosphate + D-Xylulose5-phosphate  (cytosol)

8. glycerate kinase (rxn08647), EC 2.7.1.31
   ATP + Glycerate → ADP + 2-Phospho-D-glycerate  (cytosol)